Biotin biosynthesis in Verticillium longisporum

Class: Cofactor biosynthesis. Proteins placed by automatic annotation (unreviewed entries).

Other members. Genes: BN1708_011880 (A0A0G4L4P2), BN1708_012272 (A0A0G4L885), BN1708_015655 (A0A0G4M687)
